N-acetylneuraminate degradation in Spiroplasma chinense

Class: Amino-sugar metabolism. Proteins placed by automatic annotation (unreviewed entries).

Sub-pathway: D-fructose 6-phosphate from N-acetylneuraminate
Step 5 of 5: glucosamine-6-phosphate deaminase (EC 3.5.99.6). Genes: nagB (SCHIN_v1c02930, A0A5B9Y353)
  alpha-D-glucosamine 6-phosphate + H2O = beta-D-fructose 6-phosphate + NH4(+) [RHEA:12172]
